Organism: Phialocephala subalpina. Proteins placed by automatic annotation (unreviewed entries).

Member: molybdopterin synthase (EC 2.8.1.12). Genes: cnxH (PAC_08345, A0A1L7X0A8)
  2 [molybdopterin-synthase sulfur-carrier protein]-C-terminal-Gly-aminoethanethioate + cyclic pyranopterin phosphate + H2O = molybdopterin + 2 [molybdopterin-synthase sulfur-carrier protein]-C-terminal Gly-Gly + 2 H(+) [RHEA:26333]
Member: molybdopterin molybdotransferase (EC 2.10.1.1); molybdopterin adenylyltransferase (EC 2.7.7.75). Genes: PAC_12110 (A0A1L7XB10), PAC_14859 (A0A1L7XIT9)
  adenylyl-molybdopterin + molybdate = Mo-molybdopterin + AMP + H(+) [RHEA:35047]
  molybdopterin + ATP + H(+) = adenylyl-molybdopterin + diphosphate [RHEA:31331]
Member: molybdopterin-synthase adenylyltransferase (EC 2.7.7.80); molybdopterin synthase sulfurtransferase (EC 2.8.1.11). Genes: uba4 (PAC_00894, A0A1L7WE74)
  [molybdopterin-synthase sulfur-carrier protein]-C-terminal Gly-Gly + ATP + H(+) = [molybdopterin-synthase sulfur-carrier protein]-C-terminal Gly-Gly-AMP + diphosphate [RHEA:43616]
  [molybdopterin-synthase sulfur-carrier protein]-C-terminal Gly-Gly-AMP + S-sulfanyl-L-cysteinyl-[cysteine desulfurase] + AH2 = [molybdopterin-synthase sulfur-carrier protein]-C-terminal-Gly-aminoethanethioate + L-cysteinyl-[cysteine desulfurase] + A + AMP + 2 H(+) [RHEA:48612]
Member: GTP 3',8-cyclase (EC 4.1.99.22). Genes: PAC_19956 (A0A1L7XYN5)
  GTP + AH2 + S-adenosyl-L-methionine = (8S)-3',8-cyclo-7,8-dihydroguanosine 5'-triphosphate + 5'-deoxyadenosine + L-methionine + A + H(+) [RHEA:49576]
Member: cyclic pyranopterin monophosphate synthase (EC 4.6.1.17); GTP 3',8-cyclase (EC 4.1.99.22). Genes: PAC_08269 (A0A1L7X042)
  (8S)-3',8-cyclo-7,8-dihydroguanosine 5'-triphosphate = cyclic pyranopterin phosphate + diphosphate [RHEA:49580]
  GTP + AH2 + S-adenosyl-L-methionine = (8S)-3',8-cyclo-7,8-dihydroguanosine 5'-triphosphate + 5'-deoxyadenosine + L-methionine + A + H(+) [RHEA:49576]

Pathway: molybdopterin biosynthesis (cofactor biosynthesis) in Phialocephala subalpina.
